Selenocysteinyl-tRNA(Sec) biosynthesis in Clostridium thermopalmarium DSM 5974

Class: Aminoacyl-tRNA biosynthesis. Proteins placed by automatic annotation (unreviewed entries).

Sub-pathway: L-seryl-tRNA(Sec) from L-serine and tRNA(Sec)
Step 1 of 1: serine--tRNA ligase (EC 6.1.1.11). Genes: serS (CPAL_14820, A0A2T0ARV5)
  tRNA(Ser) + L-serine + ATP = L-seryl-tRNA(Ser) + AMP + diphosphate + H(+) [RHEA:12292]
  tRNA(Sec) + L-serine + ATP = L-seryl-tRNA(Sec) + AMP + diphosphate + H(+) [RHEA:42580]

Sub-pathway: selenocysteinyl-tRNA(Sec) from L-seryl-tRNA(Sec) (bacterial route)
Step 1 of 1: L-seryl-tRNA(Sec) selenium transferase (EC 2.9.1.1). Genes: selA (CPAL_18510, A0A2T0AP20)
  L-seryl-tRNA(Sec) + selenophosphate + H(+) = L-selenocysteinyl-tRNA(Sec) + phosphate [RHEA:22728]
